CEACAM20
Organism: Homo sapiens
Evidence: text mining, prediction, high-throughput screens or automatic expansion of pathway diagrams; not curated as such by hand
Identifier: Q6UY09
Protein name: Cell adhesion molecule CEACAM20

Text-mined or predicted regulation:
- Transcription factors without a cited paper, each regulates transcription of CEACAM20: CEBPA, CTCF, E2F1, ETS1 [PAZAR, DoRothEA confidence D]